Organism: Enterococcus quebecensis. Proteins placed by automatic annotation (unreviewed entries).

Sub-pathway: glycine from L-serine
Step 1 of 1: glycine hydroxymethyltransferase (EC 2.1.2.1). Genes: glyA (BCR23_05745, A0A1E5GUP1)
  (6R)-5,10-methylene-5,6,7,8-tetrahydrofolate + glycine + H2O = (6S)-5,6,7,8-tetrahydrofolate + L-serine [RHEA:15481]

Pathway: glycine biosynthesis (amino-acid biosynthesis) in Enterococcus quebecensis.
